Carbohydrate-active enzymes of one genome, by CAZy family (locus or protein name [GenBank protein]).
Glycoside Hydrolases (GH) in 39 proteins; GlycosylTransferases (GT) in 101 proteins; Carbohydrate Esterases (CE) in 1 proteins; Auxiliary Activitys (AA) in 1 proteins; Carbohydrate-Binding Modules (CBM) in 8 proteins

GH2
  SGUI1_LOCUS5139 [CAH8567585.1]
GH3
  SGUI1_LOCUS8191 [CAH8638329.1]
GH5
  SGUI1_LOCUS6360 (fragment) [CAH8597823.1]
  SGUI1_LOCUS7037 (fragment) [CAH8611767.1]
  SGUI1_LOCUS6369 [CAH8597977.1]
GH13
  SGUI1_LOCUS5804 [CAH8583233.1]
  SGUI1_LOCUS5807 (fragment) [CAH8583282.1]
  SGUI1_LOCUS3336 (fragment) [CAH8519241.1]
  SGUI1_LOCUS3447 (fragment) [CAH8521887.1]
  SGUI1_LOCUS5812 (fragment) [CAH8583373.1]
  SGUI1_LOCUS2925 (fragment) [CAH8508717.1]
GH13+GH133
  SGUI1_LOCUS7854 (fragment) [CAH8630182.1]
GH20
  SGUI1_LOCUS7878 [CAH8630643.1]
  SGUI1_LOCUS5869 [CAH8584864.1]
GH27
  SGUI1_LOCUS6450 [CAH8599270.1]
  SGUI1_LOCUS6452 [CAH8599295.1]
  SGUI1_LOCUS6451 [CAH8599281.1]
  SGUI1_LOCUS6449 [CAH8599258.1]
GH29
  SGUI1_LOCUS9425 [CAH8663257.1]
GH31
  SGUI1_LOCUS620 [CAH8443447.1]
  SGUI1_LOCUS3914 [CAH8534841.1]
  SGUI1_LOCUS619 [CAH8443429.1]
GH35
  SGUI1_LOCUS8213 [CAH8638785.1]
GH38
  SGUI1_LOCUS9365 (fragment) [CAH8662316.1]
  SGUI1_LOCUS6210 [CAH8593916.1]
  SGUI1_LOCUS9341 [CAH8661900.1]
  SGUI1_LOCUS9552 [CAH8665128.1]
GH47
  SGUI1_LOCUS5016 [CAH8564370.1]
  SGUI1_LOCUS8819 [CAH8650828.1]
  SGUI1_LOCUS4621 [CAH8552671.1]
  SGUI1_LOCUS3419 [CAH8521340.1]
GH63
  SGUI1_LOCUS5249 [CAH8570802.1]
GH84
  SGUI1_LOCUS1379 [CAH8463312.1]
GH85
  SGUI1_LOCUS9236 [CAH8659924.1]
GH99
  SGUI1_LOCUS6954 [CAH8609911.1]
GH116
  SGUI1_LOCUS5502 [CAH8576533.1]
GHnc
  SGUI1_LOCUS3063 [CAH8512396.1]
GT1
  SGUI1_LOCUS2983 (fragment) [CAH8510259.1]
  SGUI1_LOCUS2940 (fragment) [CAH8509145.1]
GT2
  SGUI1_LOCUS3453 [CAH8521999.1]
  SGUI1_LOCUS5306 [CAH8572298.1]
GT3
  SGUI1_LOCUS3875 [CAH8533770.1]
GT4
  SGUI1_LOCUS799 [CAH8447756.1]
  SGUI1_LOCUS4623 [CAH8552703.1]
  SGUI1_LOCUS4154 [CAH8541224.1]
  SGUI1_LOCUS2729 [CAH8503356.1]
GT7
  SGUI1_LOCUS166 (fragment) [CAH8432380.1]
  SGUI1_LOCUS5633 [CAH8579471.1]
  SGUI1_LOCUS8268 [CAH8639739.1]
  SGUI1_LOCUS9154 [CAH8658083.1]
  SGUI1_LOCUS5254 [CAH8570949.1]
  SGUI1_LOCUS5423 [CAH8574934.1]
  SGUI1_LOCUS7653 [CAH8626197.1]
  SGUI1_LOCUS5515 [CAH8576849.1]
  SGUI1_LOCUS8482 [CAH8644033.1]
GT8
  SGUI1_LOCUS6376 [CAH8598118.1]
  SGUI1_LOCUS2351 [CAH8496162.1]
  SGUI1_LOCUS1047 (fragment) [CAH8454959.1]
  SGUI1_LOCUS6125 [CAH8592117.1]
  SGUI1_LOCUS6374 (fragment) [CAH8598055.1]
GT8+GT49
  SGUI1_LOCUS2984 [CAH8510333.1]
GT10
  SGUI1_LOCUS7604 (fragment) [CAH8625218.1]
  SGUI1_LOCUS7039 (fragment) [CAH8612790.1]
  SGUI1_LOCUS4923 [CAH8562116.1]
  SGUI1_LOCUS8960 [CAH8654565.1]
  SGUI1_LOCUS7605 [CAH8625248.1]
  SGUI1_LOCUS7040 (fragment) [CAH8612808.1]
  SGUI1_LOCUS7606 [CAH8625263.1]
  SGUI1_LOCUS9055 [CAH8656395.1]
  SGUI1_LOCUS9056 [CAH8656409.1]
  SGUI1_LOCUS7603 (fragment) [CAH8625187.1]
  SGUI1_LOCUS855 [CAH8448973.1]
GT13
  SGUI1_LOCUS4292 [CAH8545119.1]
GT14
  SGUI1_LOCUS1404 [CAH8463980.1]
  SGUI1_LOCUS1548 [CAH8468268.1]
  SGUI1_LOCUS8226 [CAH8638981.1]
  SGUI1_LOCUS1405 (fragment) [CAH8463997.1]
  SGUI1_LOCUS1547 [CAH8468252.1]
  SGUI1_LOCUS1406 [CAH8464014.1]
  SGUI1_LOCUS1551 [CAH8468337.1]
  SGUI1_LOCUS1555 [CAH8468405.1]
GT16
  SGUI1_LOCUS5010 [CAH8564036.1]
GT18
  SGUI1_LOCUS2033 [CAH8481091.1]
  SGUI1_LOCUS2038 [CAH8481220.1]
GT21
  SGUI1_LOCUS8635 [CAH8647269.1]
  SGUI1_LOCUS5487 [CAH8576052.1]
GT22
  SGUI1_LOCUS3564 [CAH8526112.1]
  SGUI1_LOCUS2856 (fragment) [CAH8507225.1]
  SGUI1_LOCUS8289 (fragment) [CAH8640236.1]
GT23
  SGUI1_LOCUS3548 (fragment) [CAH8525699.1]
  SGUI1_LOCUS3359 [CAH8519792.1]
  SGUI1_LOCUS3550 (fragment) [CAH8525753.1]
  SGUI1_LOCUS3549 [CAH8525715.1]
GT24
  SGUI1_LOCUS2444 [CAH8497276.1]
GT25
  SGUI1_LOCUS8858 [CAH8651875.1]
GT27
  SGUI1_LOCUS7967 (fragment) [CAH8632965.1]
  SGUI1_LOCUS2293 (fragment) [CAH8486631.1]
  SGUI1_LOCUS7671 (fragment) [CAH8626560.1]
  SGUI1_LOCUS5709 [CAH8581030.1]
GT27+CBM13
  SGUI1_LOCUS2122 [CAH8483391.1]
  SGUI1_LOCUS7676 [CAH8626653.1]
GT31
  SGUI1_LOCUS4840 [CAH8559154.1]
  SGUI1_LOCUS731 [CAH8446138.1]
  SGUI1_LOCUS3238 [CAH8516954.1]
  SGUI1_LOCUS8959 (fragment) [CAH8654551.1]
  SGUI1_LOCUS8956 (fragment) [CAH8654515.1]
  SGUI1_LOCUS5060 (fragment) [CAH8565368.1]
  SGUI1_LOCUS8957 [CAH8654529.1]
  SGUI1_LOCUS5047 (fragment) [CAH8565147.1]
  SGUI1_LOCUS7682 [CAH8626769.1]
  SGUI1_LOCUS1989 (fragment) [CAH8479544.1]
  SGUI1_LOCUS8958 (fragment) [CAH8654542.1]
  SGUI1_LOCUS4841 [CAH8559169.1]
GT33
  SGUI1_LOCUS9007 [CAH8655513.1]
GT35
  SGUI1_LOCUS9500 [CAH8664416.1]
  SGUI1_LOCUS9502 [CAH8664454.1]
GT41
  SGUI1_LOCUS2724 [CAH8503276.1]
GT43
  SGUI1_LOCUS1175 (fragment) [CAH8458187.1]
GT47+GT64
  SGUI1_LOCUS1855 [CAH8476414.1]
  SGUI1_LOCUS885 [CAH8449584.1]
  SGUI1_LOCUS3188 [CAH8515444.1]
GT50
  SGUI1_LOCUS3096 [CAH8513483.1]
GT57
  SGUI1_LOCUS3155 [CAH8514791.1]
  SGUI1_LOCUS5668 [CAH8580125.1]
GT58
  SGUI1_LOCUS4151 [CAH8541178.1]
GT61
  SGUI1_LOCUS7339 [CAH8618961.1]
GT65
  SGUI1_LOCUS2667 [CAH8501516.1]
GT66
  SGUI1_LOCUS6558 [CAH8601393.1]
  SGUI1_LOCUS2266 [CAH8486161.1]
GT68
  SGUI1_LOCUS2248 (fragment) [CAH8485838.1]
GT76
  SGUI1_LOCUS4632 [CAH8552833.1]
GT98
  SGUI1_LOCUS277 [CAH8435166.1]
GT105
  SGUI1_LOCUS8199 [CAH8638473.1]
GTnc
  SGUI1_LOCUS8874 [CAH8652400.1]
CE9
  SGUI1_LOCUS1169 [CAH8458094.1]
AAnc
  SGUI1_LOCUS7805 [CAH8629015.1]
CBM21
  SGUI1_LOCUS4578 [CAH8551774.1]
  SGUI1_LOCUS8865 [CAH8652183.1]
CBM48
  SGUI1_LOCUS221 [CAH8433873.1]
  SGUI1_LOCUS9280 [CAH8660846.1]
CBM48+GH13
  SGUI1_LOCUS678 [CAH8444800.1]
CBM57
  SGUI1_LOCUS1269 [CAH8460709.1]

Together, these records describe Schistosoma guineensis.